Biosynthesis of various plant secondary metabolites - Persicobacter psychrovividus
KEGG pathway ppsv00999
Organism: Persicobacter psychrovividus (Prokaryotes > Bacteria > Bacteroidota > Persicobacter)
The steps and any description are KEGG's general ones. This genome's genes are matched to them by orthology.
Class: Metabolism > Biosynthesis of other secondary metabolites

[Reactions]
  L-Methionine => S-Adenosyl-L-methionine. Orthophosphate + Diphosphate + S-Adenosyl-L-methionine <=> ATP + L-Methionine + H2O (R00177, EC 2.5.1.6). Catalysed by S-adenosylmethionine synthetase: metK (PEPS_02910).
  cis-beta-D-Glucosyl-2-hydroxycinnamate => cis-2-Hydroxycinnamate. cis-beta-D-Glucosyl-2-hydroxycinnamate + H2O <=> cis-2-Hydroxycinnamate + D-Glucose (R04998, EC 3.2.1.21). Catalysed by beta-glucosidase: PEPS_13650, PEPS_29400, xloA_1 (PEPS_30930), PEPS_30980, xloA_2 (PEPS_34590), PEPS_34660, PEPS_35170, PEPS_35440, PEPS_41030, PEPS_41800, PEPS_42160, xloA_3 (PEPS_45210), PEPS_45300, PEPS_45440.
